MapMan bin: RNA processing > RNA modification > tRNA methylation > TRM7-TRM732/TRM734 tRNA cytidine/guanosine-methyltransferase complex > component TRM7
Species: Chenopodium quinoa
Database: MapMan bin assignment (PLAZA 5.0)
Identifier: 16.5.7.2.1
Parent bin: RNA processing > RNA modification > tRNA methylation > TRM7-TRM732/TRM734 tRNA cytidine/guanosine-methyltransferase complex

Genes assigned to this bin (2):
- LOC110738636 (putative tRNA (cytidine(32)/guanosine(34)-2'-O)-methyltransferase)
- LOC110717379 (putative tRNA (cytidine(32)/guanosine(34)-2'-O)-methyltransferase)
